Organism: Shewanella oneidensis MR-1
Source: SONE211586Cyc 22.5 (computationally predicted pathway/genome database)

Steps:
1. glyoxylate + L-alanine <=> glycine + pyruvate (EC 2.6.1.44)
   enzyme: serine-pyruvate aminotransferase AgxT, encoded by agxT (SO_4343); located in cytosol

Genes (1): agxT

Pathway name: glycine biosynthesis III

Identifier: GLYSYN-ALA-PWY
Pathway class: Glycine Biosynthesis
Linked pathways: glyoxylate -> glyoxylate cycle
Evidence: computational
